Receptor: PCDHB15
Organism: Pan troglodytes
Protein name: Protocadherin beta-15

Ligands in cell-cell communication lists:
PCDHB15 (Protocadherin beta-15): listed by ConnectomeDB2025; inferred from the human pair; PMID 25171406